Pentose and glucuronate interconversion in Oceanobacillus halophilus

Class: Carbohydrate metabolism. Proteins placed by automatic annotation (unreviewed entries).

Member: glucuronate isomerase (EC 5.3.1.12). Genes: uxaC (D8M06_13010, A0A494ZZG7)
  D-glucuronate = D-fructuronate [RHEA:13049]
  aldehydo-D-galacturonate = keto-D-tagaturonate [RHEA:27702]
Member: mannonate dehydratase (EC 4.2.1.8). Genes: uxuA (D8M06_12495, A0A494ZZP1)
  D-mannonate = 2-dehydro-3-deoxy-D-gluconate + H2O [RHEA:20097]
